(S)-3-hydroxy-3-methylglutaryl-CoA degradation in Zobellella taiwanensis

Class: Metabolic intermediate metabolism. Proteins placed by automatic annotation (unreviewed entries).

Sub-pathway: acetoacetate from (S)-3-hydroxy-3-methylglutaryl-CoA
Step 1 of 1: hydroxymethylglutaryl-CoA lyase (EC 4.1.3.4). Genes: C7I36_13455 (A0A2P7QMI8)
  (3S)-3-hydroxy-3-methylglutaryl-CoA = acetoacetate + acetyl-CoA [RHEA:24404]
